ectoine biosynthesis in Minicystis rosea
Subsystem of Minicystis-rosea (paromita98/RECONSTRUCTION-OF-GENOME-SCALE-METABOLIC-MODEL), a genome-scale metabolic model of Minicystis rosea. It holds 3 reactions and 3 genes.

1. ATP:L-aspartate 4-phosphotransferase, EC 2.7.2.4
   ATP + L-Aspartate ⇌ ADP + 4-Phospho-L-aspartate  (cytosol)
   Genes: NZ_CP016211_1_12417409_12418599 or NZ_CP016211_1_13410437_13409253

2. L-Aspartate-4-semialdehyde:NADP+ oxidoreductase (phosphorylating), EC 1.2.1.11
   Phosphate + NADP + L-Aspartate4-semialdehyde ⇌ H+ + NADPH + 4-Phospho-L-aspartate  (cytosol)
   Genes: NZ_CP016211_1_3671953_3672906

3. L-2,4-diaminobutyrate:2-oxoglutarate 4-aminotransferase, EC 2.6.1.76
   L-Glutamate + L-Aspartate4-semialdehyde ⇌ 2-Oxoglutarate + L-2,4-Diaminobutyrate  (cytosol)

Genes: NZ_CP016211_1_12417409_12418599, NZ_CP016211_1_13410437_13409253, NZ_CP016211_1_3671953_3672906